# Apoptosis - fly - Bufo gargarizans (Asiatic toad)
KEGG pathway bgar04214
Organism: Bufo gargarizans (Asiatic toad) (Eukaryotes > Animals > Amphibians > Anura)
Projected from a reference pathway through KEGG orthologs, so not all of it need apply to this organism.
Class: Cellular Processes > Cell growth and death

Interactions and regulation (reference wiring, genes placed by orthology):
- Key: -> activation, -| inhibition, => induced expression, =| repressed expression, --- binding, -+- dissociation, ..> indirect effect, -/- lost interaction, ... state change.
- ELF1/ELF2 => CASP7/122929475 [CASP7]
- PRDX2 -| XIAP
- XIAP -| CASP7/122929475 [CASP7]; TRAF4
- CASP7/122929475 [CASP7] -| BTF3/BTF3L4; LMNB1/LMNB2/122927596 [LMNB]; EIF5; PARP1
- TRAF4 -> MAP3K5
- MAP3K5 -> MAPK10/MAPK8 (indirect effect)
- MAPK10/MAPK8 -> JUN (phosphorylation)
- JUN => DUSP10/122920916 [DUSP10]
- DUSP10/122920916 [DUSP10] -| MAPK10/MAPK8
- EIF2AK3 -> ATF4
- ATF4 -| XIAP (repression)
- HTRA2 -| XIAP
- 122945081 [CASP8] -> CASP7/122929475 [CASP7]
- EGFR -> KRAS/122928630 [KRAS]
- KRAS/122928630 [KRAS] -> BRAF
- BRAF -> MAPK1/122930454 [ERK]
- the complex of STK3 + SAV1 + LATS2/LATS1 -| XIAP (repression)
- ATM -> TP63
- ATR -> TP63
- TRAF6 -> the complex of TAB2 + MAP3K7
- MAP3K7 -> MAP2K7 (phosphorylation)
- MAP2K7 -> MAPK10/MAPK8 (phosphorylation)

Genes:
- BTF3 (122935885): nascent polypeptide-associated complex subunit beta [K01527]
- BTF3L4 (122943912): nascent polypeptide-associated complex subunit beta [K01527]
- APAF1 (122928123): apoptotic protease-activating factor [K02084]
- BOK (122933796): Bcl-2-related ovarian killer protein [K02561]
- TRAF6 (122920378): TNF receptor-associated factor 6 [K03175; EC 2.3.2.27]
- EIF5 (122921680): translation initiation factor 5 [K03262]
- PRDX2 (122927265): peroxiredoxin-2 isoform X1 [K03386; EC 1.11.1.24]
- EGFR (122939241): epidermal growth factor receptor [K04361; EC 2.7.10.1]
- BRAF (122921602): serine/threonine-protein kinase B-raf isoform X1 [K04365; EC 2.7.11.1]
- MAPK1 (122924457): mitogen-activated protein kinase 1 [K04371; EC 2.7.11.24]
- 122930454: mitogen-activated protein kinase 1 [K04371; EC 2.7.11.24]
- ATF4 (122943840): cyclic AMP-dependent transcription factor ATF-4 [K04374]
- 122929475: caspase-7-like [K04397; EC 3.4.22.60]
- CASP7 (122940313): caspase-7 isoform X1 [K04397; EC 3.4.22.60]
- 122945081: caspase-8-like isoform X1 [K04398; EC 3.4.22.61]
- TAB2 (122935018): TAK1-binding protein 2 [K04404]
- STK3 (122938792): serine/threonine kinase 3 [K04412]
- MAP3K5 (122934291): mitogen-activated protein kinase kinase kinase 5 [K04426; EC 2.7.11.25]
- MAP3K7 (122933749): mitogen-activated protein kinase kinase kinase 7 isoform X1 [K04427; EC 2.7.11.25]
- MAP2K7 (122927344): dual specificity mitogen-activated protein kinase kinase 7 isoform X1 [K04431; EC 2.7.12.2]
- MAPK10 (122926653): mitogen-activated protein kinase 10 isoform X1 [K04440; EC 2.7.11.24]
- MAPK8 (122942594): mitogen-activated protein kinase 8 isoform X1 [K04440; EC 2.7.11.24]
- JUN (122943208): transcription factor AP-1 [K04448]
- XIAP (122946169): E3 ubiquitin-protein ligase XIAP [K04725; EC 2.3.2.27]
- AIFM1 (122946127): apoptosis-inducing factor 1 [K04727; EC 1.-.-.-]
- ATM (122930567): LOW QUALITY PROTEIN: serine-protein kinase ATM [K04728; EC 2.7.11.1]
- TSPO (122926463): translocator protein [K05770]
- MFN2 (122928801): mitofusin 2 [K06030; EC 3.6.5.-]
- ATR (122934702): serine/threonine-protein kinase ATR isoform X1 [K06640; EC 2.7.11.1]
- LMNB1 (122924605): lamin-B1 [K07611]
- 122927596: lamin-L(III)-like isoform X1 [K07611]
- LMNB2 (122946192): lamin-B2 [K07611]
- KRAS (122928462): GTPase KRas isoform X1 [K07827]
- 122928630: GTPase HRas-like [K07827]
- RHOT1 (122923403): mitochondrial Rho GTPase 1 [K07870; EC 3.6.5.-]
- HTRA2 (122923779): serine protease HTRA2, mitochondrial isoform X1 [K08669; EC 3.4.21.108]
- 122935976: cytochrome c [K08738]
- 122938389: cytochrome c [K08738]
- 122945098: cytochrome c [K08738]
- LATS2 (122930953): serine/threonine-protein kinase LATS2 [K08791; EC 2.7.11.1]
- LATS1 (122934521): serine/threonine-protein kinase LATS1 isoform X1 [K08791; EC 2.7.11.1]
- EIF2AK3 (122938666): eukaryotic translation initiation factor 2-alpha kinase 3 isoform X1 [K08860; EC 2.7.11.1]
- ELF1 (122930425): ETS-related transcription factor Elf-1 isoform X1 [K09428]
- ELF2 (122943283): ETS-related transcription factor Elf-2 isoform X1 [K09428]
- TRAF4 (122930418): TNF receptor-associated factor 4 [K09848]
- TP63 (122936168): tumor protein 63 isoform X1 [K10149]
- BIRC6 (122934097): baculoviral IAP repeat-containing protein 6 isoform X1 [K10586; EC 2.3.2.23]
- SAV1 (122921479): scaffold protein salvador [K16686]
- DNM1L (122928377): dynamin-1-like protein isoform X1 [K17065; EC 3.6.5.5]
- 122920916: uncharacterized protein LOC122920916 [K20216; EC 3.1.3.16, 3.1.3.48]
- DUSP10 (122934365): dual specificity protein phosphatase 10 [K20216; EC 3.1.3.16, 3.1.3.48]
- PARP1 (122934644): poly [ADP-ribose] polymerase 1 [K24070; EC 2.4.2.30]
